Alternate Carbon Metabolism in Trabulsiella odontotermitis TbO2 3
Subsystem of EMBL GEMs Trabulsiella odontotermitis TbO2 3, a genome-scale metabolic model of Trabulsiella odontotermitis TbO2 3. It holds 157 reactions and 163 genes.
The model file names no subsystems; reactions are grouped by the subsystem or pathway that their identifiers have in BiGG, VMH, KEGG or MetaCyc, so a group may be only a fragment of its pathway.

1. 2-dehydro-D-gluconate reductase (NADH)
   H+ + NADH + 2-Dehydro-D-gluconate => D-Gluconate + NAD+  (cytosol)
   Genes: WP_054177983.1 or WP_054180901.1

2. 5-dehydro-D-gluconate reductase, EC 1.1.1.69
   5-Dehydro-D-gluconate + H+ + NADPH <=> D-Gluconate + NADP+  (cytosol)
   Genes: WP_054177714.1 or WP_054180368.1

3. Gluconokinase, EC 2.7.1.12
   ATP + D-Gluconate => 6-Phospho-D-gluconate + ADP + H+  (cytosol)
   Genes: WP_054177904.1

4. 2-dehydro-D-gluconate reductase (NADPH), EC 1.1.1.215
   H+ + NADPH + 2-Dehydro-D-gluconate => D-Gluconate + NADP+  (cytosol)
   Genes: WP_054177983.1 or WP_054180901.1

5. 2hh24dd hydratase
   H2O + 2-Hydroxyhepta-2-4-dienedioate => 2,4-Dihydroxyhept-2-enedioate  (cytosol)
   Genes: WP_054178236.1 or WP_054180246.1

6. 2,4-dihydroxyhept-2-ene-1,7-dioic acid aldolase, EC 4.1.2.52
   2,4-Dihydroxyhept-2-enedioate => Pyruvate + Succinic semialdehyde  (cytosol)
   Genes: WP_054178235.1 or (WP_054178235.1 and WP_054179264.1) or (WP_054180245.1 and WP_054180520.1)

7. 2-dehydro-3-deoxy-6-phosphogalactonate aldolase, EC 4.1.2.55
   2-Dehydro-3-deoxy-D-galactonate 6-phosphate <=> Glyceraldehyde 3-phosphate + Pyruvate  (cytosol)
   Genes: WP_054178094.1

8. Tagatose-bisphosphate aldolase, EC 4.1.2.40
   D-Tagatose 1,6-biphosphate <=> Dihydroxyacetone phosphate + Glyceraldehyde 3-phosphate  (cytosol)
   Genes: WP_054177539.1 or (WP_054178181.1 and WP_054178188.1)

9. Glycerol-3-phosphate dehydrogenase (NADP), EC 1.1.1.94
   Glycerol 3-phosphate + NADP+ <=> Dihydroxyacetone phosphate + H+ + NADPH  (cytosol)
   Genes: WP_054178019.1

10. Rhamnulose-1-phosphate aldolase, EC 4.1.2.19
   L-Rhamnulose 1-phosphate <=> Dihydroxyacetone phosphate + L-Lactaldehyde  (cytosol)
   Genes: WP_054180936.1

11. Lactaldehyde dehydrogenase, EC 1.2.1.22
   H2O + L-Lactaldehyde + NAD+ => 2 H+ + L-Lactate + NADH  (cytosol)
   Genes: WP_054180322.1 or WP_054181341.1

12. Methylisocitrate lyase, EC 4.1.3.30
   Methylisocitrate <=> Pyruvate + Succinate  (cytosol)
   Genes: WP_054180328.1

13. Arabinose-5-phosphate isomerase, EC 5.3.1.13
   D-Ribulose 5-phosphate <=> D-Arabinose 5-phosphate  (cytosol)
   Genes: WP_038160949.1 or WP_054177666.1 or WP_054179398.1

14. Alpha-amylase
   1,4-alpha-D-glucan => Maltohexaose  (cytosol)
   Genes: WP_054180717.1

15. Amylomaltase (maltohexaose), EC 2.4.1.25
   Maltose + Maltohexaose => D-Glucose + Maltoheptaose  (cytosol)
   Genes: WP_054177888.1

16. Xylose isomerase, EC 5.3.1.5
   D-Glucose <=> D-Fructose  (cytosol)
   Genes: WP_038159154.1

17. Hexokinase (D-fructose:ATP), EC 2.7.1.4
   ATP + D-Fructose => ADP + D-Fructose 6-phosphate + H+  (cytosol)
   Genes: WP_054179064.1 or WP_054180503.1 or WP_081005610.1

18. D-fructose 6-phosphate phosphatase
   D-Fructose 6-phosphate + H2O => D-Fructose + Phosphate  (cytosol)
   Genes: WP_054180204.1

19. Mannitol-1-phosphate 5-dehydrogenase, EC 1.1.1.17
   D-Mannitol 1-phosphate + NAD+ <=> D-Fructose 6-phosphate + H+ + NADH  (cytosol)
   Genes: WP_054178011.1

20. Mannose-6-phosphate isomerase, EC 5.3.1.8
   D-Mannose 6-phosphate <=> D-Fructose 6-phosphate  (cytosol)
   Genes: WP_054178321.1 or WP_054180750.1

21. Sorbitol-6-phosphate dehydrogenase, EC 1.1.1.140
   NAD+ + D-Sorbitol 6-phosphate <=> D-Fructose 6-phosphate + H+ + NADH  (cytosol)
   Genes: WP_054177669.1

22. Maltodextrin glucosidase (maltoheptaose), EC 3.2.1.20
   H2O + Maltoheptaose => D-Glucose + Maltohexaose  (cytosol)
   Genes: WP_054180498.1

23. Maltodextrin glucosidase (maltohexaose), EC 3.2.1.20
   H2O + Maltohexaose => D-Glucose + Maltopentaose  (cytosol)
   Genes: WP_054180498.1

24. Amylomaltase (maltopentaose), EC 2.4.1.25
   Maltose + Maltopentaose => D-Glucose + Maltohexaose  (cytosol)
   Genes: WP_054177888.1

25. Maltodextrin phosphorylase (maltohexaose), EC 2.4.1.1
   Maltohexaose + Phosphate <=> D-Glucose 1-phosphate + Maltopentaose  (cytosol)
   Genes: WP_054177889.1

26. Maltodextrin phosphorylase (maltopentaose), EC 2.4.1.1
   Maltopentaose + Phosphate <=> D-Glucose 1-phosphate + Maltotetraose  (cytosol)
   Genes: WP_054177889.1

27. Maltodextrin phosphorylase (maltoheptaose), EC 2.4.1.1
   Maltoheptaose + Phosphate <=> D-Glucose 1-phosphate + Maltohexaose  (cytosol)
   Genes: WP_054177889.1

28. Phosphoglucomutase, EC 5.4.2.5
   D-Glucose 1-phosphate <=> D-Glucose 6-phosphate  (cytosol)
   Genes: WP_054177678.1 or WP_054179910.1

29. Alpha,alpha-trehalose-phosphate synthase (UDP-forming), EC 2.4.1.15
   D-Glucose 6-phosphate + UDPglucose => H+ + Alpha,alpha'-Trehalose 6-phosphate + UDP  (cytosol)
   Genes: WP_054180685.1

30. Trehalose-6-phosphate hydrolase, EC 3.2.1.93
   H2O + Alpha,alpha'-Trehalose 6-phosphate => D-Glucose 6-phosphate + D-Glucose  (cytosol)
   Genes: WP_054178146.1

31. Trehalose-phosphatase, EC 3.1.3.12
   H2O + Alpha,alpha'-Trehalose 6-phosphate => Phosphate + Trehalose  (cytosol)
   Genes: WP_054180685.1 or WP_054180686.1

32. Maltose trehalose isomerase, EC 5.4.99.16
   Trehalose <=> Maltose  (cytosol)
   Genes: WP_054180165.1

33. Amylomaltase (maltotriose), EC 2.4.1.25
   Maltose + Maltotriose => D-Glucose + Maltotetraose  (cytosol)
   Genes: WP_054177888.1

34. Amylomaltase (maltotetraose), EC 2.4.1.25
   Maltose + Maltotetraose => D-Glucose + Maltopentaose  (cytosol)
   Genes: WP_054177888.1

35. Maltodextrin glucosidase (maltopentaose), EC 3.2.1.74
   H2O + Maltopentaose => D-Glucose + Maltotetraose  (cytosol)
   Genes: WP_054180498.1

36. Maltodextrin glucosidase (maltotetraose)
   H2O + Maltotetraose => D-Glucose + Maltotriose  (cytosol)
   Genes: WP_054180498.1

37. Maltodextrin glucosidase (maltotriose), EC 3.2.1.20
   H2O + Maltotriose => D-Glucose + Maltose  (cytosol)
   Genes: WP_054180498.1

38. Alpha,alpha-trehalase, EC 3.2.1.28
   H2O + Trehalose => 2 D-Glucose  (cytosol)
   Genes: WP_054177953.1

39. UDPglucose--hexose-1-phosphate uridylyltransferase, EC 2.7.7.12
   Alpha-D-Galactose 1-phosphate + UDPglucose <=> D-Glucose 1-phosphate + UDPgalactose  (cytosol)
   Genes: WP_054179951.1

40. UDPglucose 4-epimerase, EC 5.1.3.2
   UDPglucose <=> UDPgalactose  (cytosol)
   Genes: WP_054179238.1 or WP_054179952.1

41. Alpha-amylase (periplasm)
   1,4-alpha-D-glucan => Maltohexaose  (periplasm)
   Genes: WP_054177995.1

42. Arbutin 6-phosphate glucohydrolase, EC 3.2.1.86
   Arbutin 6-phosphate + H2O => D-Glucose 6-phosphate + Hydroquinone  (cytosol)
   Genes: WP_054180198.1 or WP_054180347.1 or WP_054181044.1

43. N-acetylmuramate 6-phosphate hydrolase, EC 4.2.1.126
   N-acetylmuramate 6-phosphate + H2O => N-Acetyl-D-glucosamine 6-phosphate + D-Lactate  (cytosol)
   Genes: WP_054178070.1

44. N-acetylglucosamine-6-phosphate deacetylase, EC 3.5.1.25
   N-Acetyl-D-glucosamine 6-phosphate + H2O => Acetate + D-Glucosamine 6-phosphate  (cytosol)
   Genes: WP_054179901.1

45. Glucosamine-6-phosphate deaminase, EC 3.5.99.6
   D-Glucosamine 6-phosphate + H2O => D-Fructose 6-phosphate + Ammonium  (cytosol)
   Genes: WP_054178182.1 or WP_054179902.1

46. N-acetylmannosamine 6-phosphate epimerase, EC 5.1.3.9
   N-Acetyl-D-mannosamine 6-phosphate <=> N-Acetyl-D-glucosamine 6-phosphate  (cytosol)
   Genes: WP_054177621.1

47. N-Acetylneuraminate lyase, EC 4.1.3.3
   N-Acetylneuraminate => N-Acetyl-D-mannosamine + Pyruvate  (cytosol)
   Genes: WP_054179037.1

48. N-acetyl-D-mannosamine kinase, EC 2.7.1.60
   N-Acetyl-D-mannosamine + ATP => N-Acetyl-D-mannosamine 6-phosphate + ADP + H+  (cytosol)
   Genes: WP_054179035.1

49. Alcohol dehydrogenase (glycerol), EC 1.1.1.72
   D-Glyceraldehyde + H+ + NADH <=> Glycerol + NAD+  (cytosol)
   Genes: WP_054180061.1 or WP_054180937.1

50. Glycerol dehydrogenase, EC 1.1.1.6
   Glycerol + NAD+ => Dihydroxyacetone + H+ + NADH  (cytosol)
   Genes: WP_054180906.1

51. Glycerol kinase, EC 2.7.1.30
   ATP + Glycerol => ADP + Glycerol 3-phosphate + H+  (cytosol)
   Genes: WP_054179838.1

52. Glycerol-3-phosphatase, EC 3.1.3.21
   Glycerol 3-phosphate + H2O => Glycerol + Phosphate  (cytosol)
   Genes: WP_054179360.1 or WP_054180204.1

53. Alcohol dehydrogenase (butanol), EC 1.1.1, 1.1.1.-
   NAD+ + Butanol <=> Butanal + H+ + NADH  (cytosol)
   Genes: WP_054180937.1

54. Aldehyde dehydrogenase (phenylacetaldehyde, NAD), EC 1.2.1.5
   H2O + NAD+ + Phenylacetaldehyde <=> 2 H+ + NADH + Phenylacetic acid  (cytosol)
   Genes: WP_054180037.1

55. Phenylacetate-CoA ligase, EC 6.2.1.30
   ATP + CoA + Phenylacetic acid => AMP + Phenylacetyl-CoA + Diphosphate  (cytosol)
   Genes: WP_054180048.1

56. Ring 1,2-phenylacetyl-CoA epoxidase (NADPH)
   H+ + NADPH + O2 + Phenylacetyl-CoA => H2O + NADP+ + Ring 1,2-epoxyphenylacetyl-CoA  (cytosol)
   Genes: WP_038154213.1 and WP_054180040.1 and WP_054180041.1 and WP_054180042.1 and WP_054180189.1

57. Ring 1,2-epoxyphenylacetyl-CoA isomerase (oxepin-CoA forming)
   Ring 1,2-epoxyphenylacetyl-CoA <=> 2-oxepin-2(3H)-ylideneacetyl-CoA  (cytosol)
   Genes: WP_054180044.1

58. Oxepin-CoA hydrolase/ 3-oxo-5,6-dehydrosuberyl-CoA semialdehyde dehydrogenase (NADP+)
   2-oxepin-2(3H)-ylideneacetyl-CoA + 2 H2O + NADP+ => 3-oxo-5,6-dehydrosuberyl-CoA + 2 H+ + NADPH  (cytosol)
   Genes: WP_054180039.1

59. 3-oxo-5,6-dehydrosuberyl-CoA thiolase, EC 2.3.1.223
   3-oxo-5,6-dehydrosuberyl-CoA + CoA => 2,3-dehydroadipyl-CoA + Acetyl-CoA  (cytosol)
   Genes: WP_054180044.1 and WP_054180047.1

60. 2,3-dehydroadipyl-CoA hydratase, EC 4.2.1.17
   2,3-dehydroadipyl-CoA + H2O <=> (3S)-3-Hydroxyadipyl-CoA  (cytosol)
   Genes: WP_054179333.1 or WP_054180043.1 or WP_054181033.1

61. 3-hydroxyadipyl-CoA dehydrogenase (NAD+), EC 1.1.1.35
   (3S)-3-Hydroxyadipyl-CoA + NAD+ <=> H+ + NADH + 3-Oxoadipyl-CoA  (cytosol)
   Genes: WP_054180045.1

62. Acetyl-CoA:hexanoate-CoA transferase, EC 2.8.3.8
   Acetyl-CoA + Hexanoate (n-C6:0) => Acetate + Hexanoyl-CoA (n-C6:0CoA)  (cytosol)

63. Altronate hydrolase, EC 4.2.1.7
   D-Altronate => 2-Dehydro-3-deoxy-D-gluconate + H2O  (cytosol)
   Genes: WP_054178218.1

64. 2-dehydro-3-deoxygluconokinase, EC 2.7.1.45
   2-Dehydro-3-deoxy-D-gluconate + ATP => 2-Dehydro-3-deoxy-D-gluconate 6-phosphate + ADP + H+  (cytosol)
   Genes: WP_054177981.1 or WP_054178138.1

65. L-fucose isomerase, EC 5.3.1.3
   D Arabinose <=> D-Ribulose  (cytosol)
   Genes: WP_054177638.1

66. L-arabinose isomerase, EC 5.3.1.4
   L-Arabinose <=> L-Ribulose  (cytosol)
   Genes: WP_054178339.1

67. L-ribulokinase (L-ribulose), EC 2.7.1.16
   ATP + L-Ribulose => ADP + H+ + L-Ribulose 5-phosphate  (cytosol)
   Genes: WP_054178340.1

68. L-ribulose-phosphate 4-epimerase, EC 5.1.3.4
   L-Ribulose 5-phosphate <=> D-Xylulose 5-phosphate  (cytosol)
   Genes: WP_054178338.1 or WP_054179803.1

69. Arginine deiminase, EC 3.5.3.6
   L-Arginine + H2O => L-Citrulline + Ammonium  (cytosol)
   Genes: WP_054178158.1

70. L-ascorbate 6-phosphate lactonase, EC 3.1.1.-
   L-ascorbate-6-phosphate + H2O => 3-keto-L-gulonate-6-phosphate + H+  (cytosol)
   Genes: WP_054179652.1

71. 3-keto-L-gulonate 6-phosphate decarboxylase, EC 4.1.1.85
   3-keto-L-gulonate-6-phosphate + H+ => CO2 + L-Xylulose 5-phosphate  (cytosol)

72. L-xylulose 5-phosphate 3-epimerase, EC 5.1.3.22
   L-Xylulose 5-phosphate => L-Ribulose 5-phosphate  (cytosol)
   Genes: WP_054179648.1 or WP_054179803.1

73. 6-phospho-beta-glucosidase
   H2O + 6pgg c => D-Glucose 6-phosphate + D-Glucose  (cytosol)
   Genes: WP_054180347.1 or WP_054181044.1

74. 3,5-cyclic-nucleotide phosphodiesterase
   H2O + Cyclic diguanosine monophosphate => H+ + 5-Phosphoguanylyl(3->5)guanosine  (cytosol)
   Genes: WP_054177962.1 or WP_054178476.1 or WP_054178959.1 or WP_054179394.1 or WP_054180694.1 or WP_054180959.1

75. Cytidine hydrolase, EC 3.2.2.8
   Cytidine + H2O => Cytosine + D-Ribose  (cytosol)
   Genes: WP_054179886.1

76. Ribokinase, EC 2.7.1.15
   ATP + D-Ribose => ADP + H+ + Alpha-D-Ribose 5-phosphate  (cytosol)
   Genes: WP_054177537.1 or WP_054178128.1

77. Phosphopentomutase, EC 5.4.2, 5.4.2.2, 5.4.2.7
   Alpha-D-Ribose 1-phosphate <=> Alpha-D-Ribose 5-phosphate  (cytosol)
   Genes: WP_054177856.1 or WP_054178282.1

78. Ribose 5-phosphate phosphatase
   H2O + Alpha-D-Ribose 5-phosphate => Phosphate + D-Ribose  (cytosol)
   Genes: WP_054180204.1

79. 2,3-diaminopropionate amonnia lyase, EC 4.3.1.15
   2,3-diaminopropionate + H2O => 2 Ammonium + Pyruvate  (cytosol)
   Genes: WP_054178921.1

80. Diacetylchitobiose-6-phosphate hydrolase
   Diacetylchitobiose-6-phosphate + H2O => N-Acetyl-D-glucosamine + N-Acetyl-D-glucosamine 6-phosphate  (cytosol)
   Genes: WP_054178514.1

81. Deoxyribokinase, EC 2.7.1.15
   ATP + Deoxyribose => 2-Deoxy-D-ribose 5-phosphate + ADP + H+  (cytosol)
   Genes: WP_054178077.1

82. Deoxyribose-phosphate aldolase, EC 4.1.2.4
   2-Deoxy-D-ribose 5-phosphate => Acetaldehyde + Glyceraldehyde 3-phosphate  (cytosol)
   Genes: WP_054178280.1

83. Aldehyde dehydrogenase (acetaldehyde, NAD), EC 1.2.1.5
   Acetaldehyde + H2O + NAD+ => Acetate + 2 H+ + NADH  (cytosol)
   Genes: WP_054180322.1

84. Phosphopentomutase 2 (deoxyribose), EC 5.4.2.7
   2-Deoxy-D-ribose 1-phosphate <=> 2-Deoxy-D-ribose 5-phosphate  (cytosol)
   Genes: WP_054178282.1

85. D(-)-tartrate dehydratase, EC 4.2.1.81
   D-tartrate => H2O + Oxaloacetate  (cytosol)
   Genes: WP_054177622.1

86. 2-methylcitrate synthase, EC 2.3.3.5
   H2O + Oxaloacetate + Propanoyl-CoA => 2-Methylcitrate + CoA + H+  (cytosol)

87. 2-methylcitrate dehydratase, EC 4.2.1.79
   2-Methylcitrate => Cis-2-Methylaconitate + H2O  (cytosol)

88. 2-methylisocitrate dehydratase, EC 4.2.1.99
   Cis-2-Methylaconitate + H2O <=> Methylisocitrate  (cytosol)
   Genes: WP_054178484.1 or WP_072170906.1

89. Fatty acid oxidation (Butanoyl-CoA )
   Butanoyl-CoA + FAD + H2O + NAD+ => Acetoacetyl-CoA + FADH2 + H+ + NADH  (cytosol)
   Genes: WP_054180553.1 and WP_054181033.1

90. Beta-fructofuranosidase, EC 3.2.1.26
   H2O + Sucrose 6-phosphate => D-Fructose + D-Glucose 6-phosphate  (cytosol)
   Genes: WP_054180315.1

91. Fructose-1-phosphate kinase, EC 2.7.1.56
   ATP + D-Fructose 1-phosphate => ADP + D-Fructose 1,6-bisphosphate + H+  (cytosol)
   Genes: WP_054179210.1

92. Glycerol-2-phosphate phosphatase, EC 3.1.3.19
   Glycerol 2-phosphate + H2O => Glycerol + Phosphate  (cytosol)
   Genes: WP_038157094.1

93. Glycerol 2-phosphate phosphatase (periplasmic), EC 3.1.3.19
   Glycerol 2-phosphate + H2O => Glycerol + Phosphate  (periplasm)
   Genes: WP_054179762.1

94. Galactarate dehydratase, EC 4.2.1.42
   D-Galactarate => 5-Dehydro-4-deoxy-D-glucarate + H2O  (cytosol)
   Genes: WP_054178190.1

95. 5-dehydro-4-deoxyglucarate aldolase, EC 4.1.2.20
   5-Dehydro-4-deoxy-D-glucarate => 2-Hydroxy-3-oxopropanoate + Pyruvate  (cytosol)
   Genes: WP_054178192.1

96. Hydroxypyruvate isomerase, EC 5.3.1.22
   Hydroxypyruvate <=> 2-Hydroxy-3-oxopropanoate  (cytosol)
   Genes: WP_054179809.1

97. Tartronate semialdehyde reductase, EC 1.1.1.60
   2-Hydroxy-3-oxopropanoate + H+ + NADH <=> (R)-Glycerate + NAD+  (cytosol)
   Genes: WP_054178193.1

98. L-galactonate oxidoreductase, EC 1.1.1.
   L-Galactonate + NAD+ => H+ + NADH + D-Tagaturonate  (cytosol)
   Genes: WP_054177540.1

99. Glucuronate isomerase (D-galacturonate), EC 5.3.1.12
   D-Galacturonate <=> D-Tagaturonate  (cytosol)
   Genes: WP_054178217.1 or WP_054180148.1

100. Tagaturonate reductase, EC 1.1.1.58
   D-Altronate + NAD+ <=> H+ + NADH + D-Tagaturonate  (cytosol)
   Genes: WP_054180127.1

101. Galactonate dehydratase, EC 4.2.1.6
   D-Galactonate => 2-Dehydro-3-deoxy-D-galactonate + H2O  (cytosol)
   Genes: WP_054178093.1 or WP_054178094.1

102. 2-dehydro-3-deoxygalactonokinase, EC 2.7.1.58
   2-Dehydro-3-deoxy-D-galactonate + ATP => 2-Dehydro-3-deoxy-D-galactonate 6-phosphate + ADP + H+  (cytosol)
   Genes: WP_054178095.1

103. Aldose-1-epimerase, EC 5.1.3.3
   Beta D-Galactose => D-Galactose  (periplasm)
   Genes: WP_054179945.1 or WP_054179949.1

104. A-galactosidase (melibiose), EC 3.2.1.22
   H2O + Melibiose => D-Galactose + D-Glucose  (cytosol)
   Genes: WP_054180498.1

105. Galactokinase, EC 2.7.1.6
   ATP + D-Galactose <=> ADP + Alpha-D-Galactose 1-phosphate + H+  (cytosol)
   Genes: WP_054179950.1 or WP_054180278.1

106. Glucarate dehydratase, EC 4.2.1.40
   D-Glucarate => 5-Dehydro-4-deoxy-D-glucarate + H2O  (cytosol)
   Genes: WP_054177611.1 or WP_054177612.1

107. Galactitol-1-phosphate dehydrogenase, EC 1.1.1.251, 1.1.1.
   Galactitol 1-phosphate + NAD+ <=> H+ + NADH + D-Tagatose 6-phosphate  (cytosol)
   Genes: WP_054177540.1

108. Phosphofructokinase, EC 2.7.1.56
   ATP + D-Tagatose 6-phosphate => ADP + H+ + D-Tagatose 1,6-biphosphate  (cytosol)
   Genes: WP_054179210.1 or WP_054180826.1 or WP_054180918.1 or (WP_054178181.1 and WP_054178188.1)

109. Glucuronate isomerase (D-glucuronate), EC 5.3.1.12
   D-Glucuronate <=> D-Fructuronate  (cytosol)
   Genes: WP_054178217.1 or WP_054180148.1

110. Mannonate oxidoreductase, EC 1.1.1.57
   D-Mannonate + NAD+ <=> D-Fructuronate + H+ + NADH  (cytosol)
   Genes: WP_054179226.1 or WP_054180146.1

111. Hydroxypyruvate reductase (NADH), EC 1.1.1.81
   H+ + Hydroxypyruvate + NADH => (R)-Glycerate + NAD+  (cytosol)
   Genes: WP_054177983.1 or WP_054178725.1 or WP_054180901.1

112. Hydroxypyruvate reductase (NADPH), EC 1.1.1.81
   H+ + Hydroxypyruvate + NADPH => (R)-Glycerate + NADP+  (cytosol)
   Genes: WP_054177983.1 or WP_054178725.1 or WP_054180901.1

113. L-idonate 5-dehydrogenase, EC 1.1.1.366
   5-Dehydro-D-gluconate + H+ + NADH <=> L-Idonate + NAD+  (cytosol)
   Genes: WP_054177713.1

114. L-indonate 5-dehydrogenase (NADP), EC 1.1.1.264
   5-Dehydro-D-gluconate + H+ + NADPH => L-Idonate + NADP+  (cytosol)
   Genes: WP_054177713.1

115. Ketoinositol reductase
   Myo-Inositol + NADP+ <=> H+ + NADPH + 2-Inosose  (cytosol)
   Genes: WP_054179631.1 or WP_054179633.1

116. B-galactosidase, EC 3.2.1.23
   H2O + Lactose => D-Galactose + D-Glucose  (cytosol)
   Genes: WP_054179188.1 or WP_054180568.1

117. B-galactosidase, EC 3.2.1.23
   H2O + Lactose => D-Galactose + D-Glucose  (periplasm)
   Genes: WP_054179188.1

118. Lyxose isomerase, EC 5.3.1.-
   L-Lyxose => L-Xylulose  (cytosol)
   Genes: WP_054180935.1

119. L-xylulokinase, EC 2.7.1.53
   ATP + L-Xylulose => ADP + H+ + L-Xylulose 5-phosphate  (cytosol)
   Genes: WP_054178340.1

120. Malate decarboxylating oxidoreductase (decarboxylating), EC 1.1.1.83
   D-Malate + NAD+ => CO2 + NADH + Pyruvate  (cytosol)
   Genes: WP_054178839.1

121. 2-O-alpha-mannosyl-6-phosphate-D-glycerate hydrolase, EC 3.2.1.170
   H2O + 2(alpha-D-Mannosyl-6-phosphate)-D-glycerate => (R)-Glycerate + D-Mannose 6-phosphate  (cytosol)

122. Mannose 6-phosphate phosphatase
   H2O + D-Mannose 6-phosphate => D-Mannose + Phosphate  (cytosol)
   Genes: WP_054180204.1

123. Hexokinase (D-mannose:ATP), EC 2.7.1.7
   ATP + D-Mannose => ADP + H+ + D-Mannose 6-phosphate  (cytosol)

124. Phosphomannomutase, EC 5.4.2.8
   D-Mannose 1-phosphate <=> D-Mannose 6-phosphate  (cytosol)
   Genes: WP_054180275.1

125. Methylmalonyl-CoA mutase, EC 5.4.99.2
   Succinyl-CoA => (R)-Methylmalonyl-CoA  (cytosol)
   Genes: WP_054179036.1

126. Methylmalonyl-CoA epimerase, EC 5.1.99.1
   (R)-Methylmalonyl-CoA <=> (S)-Methylmalonyl-CoA  (cytosol)

127. Methylmalonyl-CoA decarboxylase, EC 4.1.1.9
   H+ + (S)-Methylmalonyl-CoA => CO2 + Propanoyl-CoA  (cytosol)

128. Phosphate acetyltransferase, EC 2.3.1.8
   Phosphate + Propanoyl-CoA => CoA + Propanoyl phosphate  (cytosol)
   Genes: WP_054179292.1

129. Propionate kinase, EC 2.7.2.15
   ADP + Propanoyl phosphate <=> ATP + Propionate (n-C3:0)  (cytosol)
   Genes: WP_054178198.1 or WP_054180686.1

130. Acetate-CoA ligase (ADP-forming), EC 6.2.1.13
   ATP + CoA + Propionate (n-C3:0) => ADP + Phosphate + Propanoyl-CoA  (cytosol)
   Genes: WP_054179747.1

131. D-mannonate hydrolyase, EC 4.2.1.8
   D-Mannonate => 2-Dehydro-3-deoxy-D-gluconate + H2O  (cytosol)
   Genes: WP_054179225.1

132. 2-Oxobutanoate formate lyase, EC 2.3.1.54
   2-Oxobutanoate + CoA => Formate + Propanoyl-CoA  (cytosol)
   Genes: WP_054178199.1 or (WP_038154709.1 and WP_054178199.1) or (WP_038154709.1 and WP_054179146.1) or (WP_038154709.1 and WP_038157224.1 and WP_054178199.1) or (WP_038154709.1 and WP_038157224.1 and WP_054179146.1)

133. 2-oxopent-4-enoate hydratase, EC 4.2.1.80
   H2O + 2-Oxopent-4-enoate => 4-Hydroxy-2-oxopentanoate  (cytosol)
   Genes: WP_054178236.1

134. 4-hydroxy-2-oxopentanoate aldolase, EC 4.1.3.39
   4-Hydroxy-2-oxopentanoate => Acetaldehyde + Pyruvate  (cytosol)

135. Phosphoglycolate phosphatase, EC 3.1.3.18
   2-Phosphoglycolate + H2O => Glycolate + Phosphate  (cytosol)
   Genes: WP_054177861.1 or WP_054178508.1

136. Ribose 5-phosphate phosphatase
   H2O + Alpha-D-Ribose 5-phosphate => Phosphate + D-Ribose  (periplasm)
   Genes: WP_054179762.1

137. L-rhamnose isomerase, EC 5.3.1.14
   L-Rhamnose <=> L-Rhamnulose  (cytosol)
   Genes: WP_054180935.1

138. Rhamnulokinase, EC 2.7.1.5
   ATP + L-Rhamnulose => ADP + H+ + L-Rhamnulose 1-phosphate  (cytosol)
   Genes: WP_054180934.1

139. Sucrose hydrolyzing enzyme, EC 3.2.1.48
   H2O + Sucrose => D-Fructose + D-Glucose  (cytosol)
   Genes: WP_054180315.1

140. D Tagatose 1 phosphate kinase
   ATP + D-Tagatose-1-phosphate => ADP + H+ + D-Tagatose 1,6-biphosphate  (cytosol)
   Genes: WP_054180826.1

141. L(+)-tartrate dehydratase, EC 4.2.1.32
   L-tartrate => H2O + Oxaloacetate  (cytosol)
   Genes: WP_054178493.1 and WP_054178494.1

142. Taurine dioxygenase, EC 1.14.11.17
   2-Oxoglutarate + O2 + Taurine => Aminoacetaldehyde + CO2 + H+ + Sulfite + Succinate  (cytosol)
   Genes: WP_054180523.1 or WP_054180532.1

143. Alpha,alpha-trehalase (periplasm), EC 3.2.1.28
   H2O + Trehalose => 2 D-Glucose  (periplasm)
   Genes: WP_054180582.1

144. UDP-N-acetyl-D-galactosamine pyrophosphohydrolase (periplasm), EC 3.6.1.45
   H2O + UDP-N-acetyl-D-galactosamine => N-Acetyl-D-galactosamine 1-phosphate + 2 H+ + UMP  (periplasm)
   Genes: WP_054180414.1

145. N-acetyl-D-galactosamine 1-phosphatase (periplasm), EC 3.1.3.10
   N-Acetyl-D-galactosamine 1-phosphate + H2O => N-Acetyl-D-galactosamine + Phosphate  (periplasm)

146. UDP-N-acetyl-D-glucosamine pyrophosphohydrolase (periplasm), EC 3.6.1.45
   H2O + UDP-N-acetyl-D-glucosamine => N-Acetyl-D-glucosamine 1-phosphate + 2 H+ + UMP  (periplasm)
   Genes: WP_054180414.1

147. UDPgalactose pyrophosphohydrolase, EC 3.6.1.45
   H2O + UDPgalactose => Alpha-D-Galactose 1-phosphate + 2 H+ + UMP  (periplasm)
   Genes: WP_054180414.1

148. D-galactose 1-phosphatase, EC 3.1.3.94
   Alpha-D-Galactose 1-phosphate + H2O => D-Galactose + Phosphate  (periplasm)
   Genes: WP_054178743.1

149. UDPglucose pyrophosphohydrolase, EC 3.6.1.9
   H2O + UDPglucose => D-Glucose 1-phosphate + 2 H+ + UMP  (periplasm)
   Genes: WP_054180414.1

150. UDP-D-glucuronate pyrophosphohydrolase (periplasm)
   H2O + UDP-D-glucuronate => D-Glucuronate 1-phosphate + 2 H+ + UMP  (periplasm)
   Genes: WP_054180414.1

151. Uridine hydrolase, EC 3.2.2.3
   H2O + Uridine => D-Ribose + Uracil  (cytosol)
   Genes: WP_054179886.1

152. Xylose isomerase, EC 5.3.1.5
   D-Xylose <=> D-Xylulose  (cytosol)
   Genes: WP_038159154.1

153. Xylulokinase, EC 2.7.1.17
   ATP + D-Xylulose => ADP + H+ + D-Xylulose 5-phosphate  (cytosol)
   Genes: WP_054177989.1 or WP_054178226.1 or WP_054178340.1

154. Gamma-glutamyl-gamma aminobutyric acid dehydrogenase, EC 1.2.1.-
   Gamma-glutamyl-gamma-butyraldehyde + H2O + NADP+ <=> Gamma-glutamyl-gamma aminobutyric acid + 2 H+ + NADPH  (cytosol)
   Genes: WP_054180322.1

155. Gamma-glutamyl-gamma-aminobutyric acid hydrolase, EC 3.5.1.94
   Gamma-glutamyl-gamma aminobutyric acid + H2O => 4-Aminobutanoate + L-Glutamate  (cytosol)
   Genes: WP_054180324.1

156. Gamma glutamyl putrescine synthase, EC 6.3.1.11
   ATP + L-Glutamate + Putrescine => ADP + Gamma-glutamyl-putrescine + H+ + Phosphate  (cytosol)
   Genes: WP_054180325.1

157. Gamma glutamyl putrescine oxidase
   Gamma-glutamyl-putrescine + H2O + O2 => Gamma-glutamyl-gamma-butyraldehyde + Hydrogen peroxide + Ammonium  (cytosol)
   Genes: WP_054180321.1

Genes: WP_054177983.1, WP_054180901.1, WP_054178236.1, WP_054180246.1, WP_054177714.1, WP_054180368.1, WP_038160949.1, WP_054177666.1, WP_054179398.1, WP_054180717.1, WP_054177995.1, WP_054180198.1, WP_054180347.1, WP_054181044.1, WP_054179747.1, WP_054178070.1, WP_054179037.1, WP_054179901.1, WP_054180061.1, WP_054180937.1, WP_054180037.1, WP_054180322.1, WP_054178218.1, WP_054177888.1, WP_054177621.1, WP_054179035.1, WP_054177638.1, WP_054178339.1, WP_054178158.1, WP_054179652.1, WP_054177962.1, WP_054178476.1, WP_054178959.1, WP_054179394.1, WP_054180694.1, WP_054180959.1, WP_054179886.1, WP_054178921.1, WP_054178514.1, WP_054178095.1, WP_054177981.1, WP_054178138.1, WP_054178094.1, WP_054179333.1, WP_054180043.1, WP_054181033.1, WP_054178235.1, WP_054179264.1, WP_054180245.1, WP_054180520.1, WP_054178077.1, WP_054178280.1, WP_054177622.1, WP_054180204.1, WP_054180553.1, WP_054180315.1, WP_054179210.1, WP_038157094.1, WP_054179762.1, WP_054178019.1, WP_054179360.1, WP_054178182.1, WP_054179902.1, WP_054178743.1, WP_054178190.1, WP_054177540.1, WP_054178093.1, WP_054179950.1, WP_054180278.1, WP_054179945.1, WP_054179949.1, WP_054180498.1, WP_054180324.1, WP_054180321.1, WP_054180325.1, WP_054178192.1, WP_054177611.1, WP_054177612.1, WP_054180906.1, WP_054179838.1, WP_054177904.1, WP_054178217.1, WP_054180148.1, WP_054180045.1, WP_054179064.1, WP_054180503.1, WP_081005610.1, WP_054179809.1, WP_054178725.1, WP_054177713.1, WP_054179631.1, WP_054179633.1, WP_054179188.1, WP_054180568.1, WP_054181341.1, WP_054180935.1, WP_054178011.1, WP_054178839.1, WP_054178321.1, WP_054180750.1, WP_054179226.1, WP_054180146.1, WP_054180328.1, WP_054178484.1, WP_072170906.1, WP_054177889.1, WP_054179036.1, WP_054179225.1, WP_054180165.1, WP_054178199.1, WP_038154709.1, WP_054179146.1, WP_038157224.1, WP_054180039.1, WP_054180044.1, WP_054180047.1, WP_038154213.1, WP_054180040.1, WP_054180041.1, WP_054180042.1, WP_054180189.1, WP_054180048.1, WP_054180826.1, WP_054180918.1, WP_054178181.1, WP_054178188.1, WP_054177861.1, WP_054178508.1, WP_054177678.1, WP_054179910.1, WP_054180275.1, WP_054178198.1, WP_054180686.1, WP_054177856.1, WP_054178282.1, WP_054179292.1, WP_054177537.1, WP_054178128.1, WP_054178340.1, WP_054178338.1, WP_054179803.1, WP_054180934.1, WP_054180936.1, WP_054177669.1, WP_054180127.1, WP_054178493.1, WP_054178494.1, WP_054180523.1, WP_054180532.1, WP_054177539.1, WP_054178146.1, WP_054180685.1, WP_054177953.1, WP_054180582.1, WP_054178193.1, WP_054180414.1, WP_054179238.1, WP_054179952.1, WP_054179951.1, WP_054179648.1, WP_038159154.1, WP_054177989.1, WP_054178226.1